MapMan bin: Chromatin organisation > nucleosome remodeling > SWR1 chromatin remodeling complex > SWR1/NuA4-complexes shared module
Species: Oryza sativa Japonica Group
Database: MapMan bin assignment (MapMan store resource 541)
Identifier: 12.4.4.7
Parent bin: Chromatin organisation > nucleosome remodeling > SWR1 chromatin remodeling complex
Child terms with annotated genes: Chromatin organisation > nucleosome remodeling > SWR1 chromatin remodeling complex > SWR1/NuA4-complexes shared module > component ARP4 (1); Chromatin organisation > nucleosome remodeling > SWR1 chromatin remodeling complex > SWR1/NuA4-complexes shared module > component YAF9 (1); Chromatin organisation > nucleosome remodeling > SWR1 chromatin remodeling complex > SWR1/NuA4-complexes shared module > recruitment factor component SWC4 (1)

Chromatin organisation > nucleosome remodeling > SWR1 chromatin remodeling complex > SWR1/NuA4-complexes shared module > component ARP4 (1):
LOC4344621

Chromatin organisation > nucleosome remodeling > SWR1 chromatin remodeling complex > SWR1/NuA4-complexes shared module > component YAF9 (1):
- LOC4340047 (transcription initiation factor TFIID subunit 14b)

Chromatin organisation > nucleosome remodeling > SWR1 chromatin remodeling complex > SWR1/NuA4-complexes shared module > recruitment factor component SWC4 (1):
- LOC4339468 (SWR1-complex protein 4)
